Organism: Sedimentisphaera salicampi. Proteins placed by automatic annotation (unreviewed entries).

Member: thymidylate synthase (FAD) (EC 2.1.1.148). Genes: thyX (STSP1_01018, A0A1W6LLI2)
  dUMP + (6R)-5,10-methylene-5,6,7,8-tetrahydrofolate + NADPH + H(+) = dTMP + (6S)-5,6,7,8-tetrahydrofolate + NADP(+) [RHEA:29043]

Pathway: dTTP biosynthesis (pyrimidine metabolism) in Sedimentisphaera salicampi.
